A KEGG organism pathway
Organism: Elizabethkingia anophelis NUHP1 (Prokaryotes > Bacteria > Bacteroidota > Elizabethkingia)
Derived from the reference map by orthology, which does not show that the pathway is active here.

Reactions:
  1-Hydroxymethylnaphthalene => 1-Naphthaldehyde. 1-Hydroxymethylnaphthalene + NAD+ <=> 1-Naphthaldehyde + NADH + H+ (R06917, EC 1.1.1.1). Catalysed by alcohol dehydrogenase, propanol-preferring: BD94_3066.
  (2-Naphthyl)methanol => 2-Naphthaldehyde. (2-Naphthyl)methanol + NAD+ <=> 2-Naphthaldehyde + NADH + H+ (R06927, EC 1.1.1.1). Catalysed by alcohol dehydrogenase, propanol-preferring: BD94_3066.

Compounds on the reference map, across all species:
Catechol; Succinyl-CoA; 2,5-Dihydroxybenzoate; Salicylate; Naphthalene; (2-Naphthyl)methanol; 2,3-Dihydroxytoluene; Naphthalene-1,2-diol; 1-Hydroxy-2-naphthoate; cis-1,2-Dihydronaphthalene-1,2-diol; Salicylaldehyde; trans-o-Hydroxybenzylidenepyruvate; 2-Hydroxychromene-2-carboxylate; 4-Methylcatechol; 1-Methylnaphthalene; cis-1,2-Dihydroxy-1,2-dihydro-8-methylnaphthalene; 1,2-Dihydroxy-8-methylnaphthalene; 2-Hydroxy-8-methylchromene-2-carboxylate; 2-Hydroxy-3-methylbenzalpyruvate; 3-Methylsalicylaldehyde; 3-Methylsalicylate; 1-Hydroxymethylnaphthalene; 1-Naphthaldehyde; 1-Naphthoic acid; cis-1,2-Dihydroxy-1,2-dihydro-8-carboxynaphthalene; 1,2-Dihydroxy-8-carboxynaphthalene; 2-Carboxy-2-hydroxy-8-carboxychromene; 2-Hydroxy-3-carboxybenzalpyruvate; 3-Formylsalicylic acid; 2-Hydroxyisophthalic acid; 2-Methylnaphthalene; 2-Naphthaldehyde; 4-Formylsalicylic acid; 2-Naphthoic acid; cis-1,2-Dihydroxy-1,2-dihydro-7-methylnaphthalene; 4-Methylsalicylate; cis-1,2-Dihydroxy-1,2-dihydro-7-hydroxymethylnaphthalene; 1,2-Dihydroxy-7-hydroxymethylnaphthalene; 2-Hydroxy-7-hydroxymethylchromene-2-carboxylate; 2-Hydroxy-4-hydroxymethylbenzalpyruvate; 4-Hydroxymethylsalicylaldehyde; 4-Hydroxymethylsalicylate; 4-Hydroxymethylcatechol; 5,6,7,8-Tetrahydro-2-naphthoic acid; cis-2-Carboxycyclohexyl-acetic acid; Decahydro-2-naphthoic acid; Tetralin; 2-Naphtylmethylsuccinic acid; Naphthyl-2-methyl-succinyl-CoA; Naphthyl-2-methylene-succinyl-CoA; Naphthyl-2-hydroxymethyl-succinyl CoA; Naphthyl-2-oxomethyl-succinyl-CoA; 2-Naphthoyl-CoA; 1,6-Naphthalenedisulfonic acid; 2,6-Naphthalenedisulfonic acid; 1,2-Dihydroxynaphthalene-6-sulfonate; (Z)-4-(2-Hydroxy-5-sulfonatophenyl)-2-oxo-3-butenoate; 5-Sulfosalicylate; 1-Naphthalenesulfonic acid; 2-Naphthalenesulfonic acid

Name of this pathway: Naphthalene degradation - Elizabethkingia anophelis NUHP1
KEGG pathway eao00626
Class: Metabolism > Xenobiotics biodegradation and metabolism

Related pathways:
  Tyrosine metabolism; Benzoate degradation
